Tetrahydrofolate interconversion in Mycolicibacterium gilvum Spyr1

Class: One-carbon metabolism. Proteins placed by automatic annotation (unreviewed entries).

Member: glycine hydroxymethyltransferase (EC 2.1.2.1). Genes: glyA (Mspyr1_14840, E6TKZ8)
  (6R)-5,10-methylene-5,6,7,8-tetrahydrofolate + glycine + H2O = (6S)-5,6,7,8-tetrahydrofolate + L-serine [RHEA:15481]
Member: methenyltetrahydrofolate cyclohydrolase (EC 3.5.4.9); methylenetetrahydrofolate dehydrogenase (NADP(+)) (EC 1.5.1.5). Genes: folD (Mspyr1_42950, E6TCM7)
  (6R)-5,10-methenyltetrahydrofolate + H2O = (6R)-10-formyltetrahydrofolate + H(+) [RHEA:23700]
  (6R)-5,10-methylene-5,6,7,8-tetrahydrofolate + NADP(+) = (6R)-5,10-methenyltetrahydrofolate + NADPH [RHEA:22812]
Other members. Genes: Mspyr1_27980 (E6TN68)
